Cyanoamino acid metabolism - Thermoflavifilum sp.
KEGG pathway theo00460
Organism: Thermoflavifilum sp. (Prokaryotes > Bacteria > Bacteroidota > Thermoflavifilum)
Derived from the reference map by orthology, which does not show that the pathway is active here.
Class: Metabolism > Metabolism of other amino acids

[Reactions]
L-Asparagine => L-Aspartate. L-Asparagine + H2O <=> L-Aspartate + Ammonia (R00485, EC 3.5.1.1). Catalysed by L-asparaginase: IMW88_02760; L-asparaginase / beta-aspartyl-peptidase: IMW88_00500.
3-Cyano-L-alanine => gamma-Glutamyl-beta-cyanoalanine. 3-Cyano-L-alanine + L-Glutamate <=> gamma-Glutamyl-beta-cyanoalanine + H2O (R03970, EC 2.3.2.2). Catalysed by gamma-glutamyltranspeptidase / glutathione hydrolase: ggt (IMW88_02045).
3-Aminopropiononitrile => gamma-Glutamyl-beta-aminopropiononitrile. 3-Aminopropiononitrile + L-Glutamate <=> gamma-Glutamyl-beta-aminopropiononitrile + H2O (R03971, EC 2.3.2.2). Catalysed by gamma-glutamyltranspeptidase / glutathione hydrolase: ggt.
Dhurrin => (S)-4-Hydroxymandelonitrile. Dhurrin + H2O <=> (S)-4-Hydroxymandelonitrile + beta-D-Glucose (R10035, EC 3.2.1.21). Catalysed by beta-glucosidase: bglX (IMW88_00375), IMW88_01150, IMW88_10140, IMW88_10610, IMW88_10995.
Glycine <=> L-Serine. 5,10-Methylenetetrahydrofolate + Glycine + H2O <=> Tetrahydrofolate + L-Serine (R00945, EC 2.1.2.1). Catalysed by glycine hydroxymethyltransferase: IMW88_02935.
Prunasin => Mandelonitrile. Prunasin + H2O <=> Mandelonitrile + D-Glucose (R02558, EC 3.2.1.21). Catalysed by beta-glucosidase: bglX, IMW88_01150, IMW88_10140, IMW88_10610, IMW88_10995.
Amygdalin => Prunasin. Prunasin + D-Glucose <=> Amygdalin + H2O (R02985, EC 3.2.1.21). Catalysed by beta-glucosidase: bglX, IMW88_01150, IMW88_10140, IMW88_10610, IMW88_10995.
Lotaustralin => (2R)-2-Hydroxy-2-methylbutanenitrile. Lotaustralin + H2O <=> (2R)-2-Hydroxy-2-methylbutanenitrile + beta-D-Glucose (R10039, EC 3.2.1.21). Catalysed by beta-glucosidase: bglX, IMW88_01150, IMW88_10140, IMW88_10610, IMW88_10995.
Linamarin => Acetone cyanohydrin. Linamarin + H2O <=> Acetone cyanohydrin + beta-D-Glucose (R10040, EC 3.2.1.21). Catalysed by beta-glucosidase: bglX, IMW88_01150, IMW88_10140, IMW88_10610, IMW88_10995.
